Path2Models BMID000000142829: Betalain biosynthesis
Organism: Methanosaeta harundinacea (strain 6Ac)
1 reaction and 1 gene.
The model assigns no subsystems; reactions are grouped by the KEGG pathway of their KEGG reaction, so a group may be only a fragment of its pathway. Arrows are two-way because the pipeline did not curate directions.

- H(+) + L-dopa zwitterion <-> CO(2) + dopamine in the intracellular. 3,4-Dihydroxy-L-phenylalanine carboxy-lyase (EC 4.1.1.25, 4.1.1.28), encoded by mfnA [Mhar_0758].